EMBL GEMs Rhodoferax fermentans JCM 7819: Exchange and demand reactions
Organism: Rhodoferax fermentans JCM 7819
169 reactions.

Boundary reactions, extracellular space, both ways: H2O; 2-Dehydro-D-gluconate; H+; 2-Phosphoglycolate; 3,4-Dihydroxybenzoate; L-Leucine; 3-Methylbutanoic acid; L-alanine-D-glutamate-meso-2,6-diaminoheptanedioate; 4-Hydroxybenzoate; Chloride; 5-Methylthio-D-ribose; L-Arabinose; L Arabinitol; Acetaldehyde; N-Acetyl-D-galactosamine 1-phosphate; N-Acetyl-D-glucosamine 1-phosphate; Acetate; Choline; Phosphate; Ammonium; D-Alanyl-D-alanine; L-Asparagine; D-Alanine; L-Glutamine; Glycine; L-Serine; L-Threonine; AMP; Maltotriose; D Arabinose; Fe3+; L-Lysine; Ornithine; L-Aspartate; Arsenite; Arsenate; Potassium; Methanol; Butyrate (n-C4:0); Benzoate; Calcium; 1,5-Diaminopentane; Citrate; Magnesium; Mn2+; Co2+; Zinc; Succinate; Formate; Cold adapted KDO(2)-lipid (A); Oxalate; CMP; CO2; Cytosine; Cu2+; Cu+; O2; L-Cystathionine; L-Glutamate; Deoxyadenosine; Deoxyinosine; DAMP; Decanoate (n-C10:0); DCMP; Deoxycytidine; Dodecanoate (n-C12:0); DGMP; Deoxyguanosine; DIMP; Deoxyribose; DTMP; DUMP; Deoxyuridine; D-Galacturonate; Hexadecanoate (n-C16:0); Hexadecenoate (n-C16:1); Octadecanoate (n-C18:0); Octadecenoate (n-C18:1); Tetradecanoate (n-C14:0); Ethanolamine; Ethanol; H2; Fe2+; Enterochelin; Folate; D-Fructose; Fumarate; Sn-Glycero-3-phosphocholine; Sn-Glycero-3-phospho-1-inositol; Glycerophosphoserine; Alpha-D-Galactose 1-phosphate; D-Galactose; Beta D-Galactose; D-Galactonate; D Galactarate; D-Galactarate; Galactitol; Reduced glutathione; D-Glucuronate 1-phosphate; D-Glucuronate; Glycerol 3-phosphate; Glycine betaine; Glycerol 2-phosphate; Glycerol; 4-Amino-4-deoxy-L-arabinose modified core oligosaccharide lipid A (G. metallireducens, variant 1); GMP; Guanosine; Oxidized glutathione; Hydrogen peroxide; Guanine; Hydrogen sulfide; Protoheme; L-Histidine; 4-Hydroxyphenylacetate; Hypoxanthine; Hexanoate (n-C6:0); Taurine; Isobutyrate; L-Isoleucine; IMP; Myo-Inositol; KDO(2)-lipid IV(A); KDO(2)-lipid (A); D-Malate; Melibiose; L-Methionine; Molybdate; Methanesulfonate; Nitrite; Nitrate; Uridine; Undecaprenyl diphosphate galactose-rhamnose-mannose-abequose-acetyl; Octanoate (n-C8:0); Phenylacetic acid; Phthiocerol dimycocerosate A (Mtb); Propionate (n-C3:0); L-Prolinylglycine; Putrescine; Pyruvate; UDPglucose; Sulfate; L-Valine; Ribitol; UDPgalactose; D-Ribose; Salmochelin-S4-Fe-III; Salmochelin-S4; Sulfite; Sulfur; Thymidine.

Boundary reactions, extracellular space, both ways: Trimethylamine; Trimethylamine N-oxide; Toluene; Trehalose; Thiosulfate; Tetradecenoate (n-C14:1); UDP-N-acetyl-D-glucosamine; UDP-N-acetyl-D-galactosamine; UDP-D-glucuronate; Uracil; Xanthosine 5'-phosphate; D-Xylose; L-Xylulose.

Boundary reactions, cytosol, leaves the system: 2-Octaprenyl-6-hydroxyphenol; 4-Hydroxy-benzyl alcohol; 5'-deoxyribose; Bis-molybdopterin guanine dinucleotide; Lipoate (protein bound); Siroheme.